ABC transporters - Brachyspira intermedia
KEGG pathway bip02010
Organism: Brachyspira intermedia (Prokaryotes > Bacteria > Spirochaetota > Brachyspira)
Genes are placed on KEGG's reference pathway by orthology. The organism may not use every step.
Class: Environmental Information Processing > Membrane transport

Interactions and regulation (reference wiring, genes placed by orthology)
- Orthophosphate is linked to the complex of pstB + Bint_1583 [pstC] + ptsS (relation type not given).
- Alkanesulfonate is linked to Bint_1311 [ssuA] (relation type not given).
- Spermidine/Putrescine is linked to the complex of potA + potB + potC + potD (relation type not given).
- Fe3+ is linked to the complex of bitD + bitE/Bint_0795 [afuB] + bitC group (bitC, bitB, Bint_0796 [afuA], Bint_0798 [afuA], Bint_0986 [afuA], Bint_0797 [afuA]) (relation type not given).
- Molybdate is linked to the complex of Bint_1377 [modC] + modC + modA/Bint_0218 [modA] (relation type not given).
- Lipoprotein is linked to the complex of Bint_1729 [lolD] + lolC (relation type not given).
- L-Arginine/L-Lysine/L-Histidine is linked to the complex of Bint_0280 [artP] group (Bint_0280 [artP], Bint_2802 [artP], Bint_2803 [artP], Bint_0792 [artP], Bint_2697 [artP]) + Bint_0281 [artQ] + Bint_0282 [artR] (relation type not given).
- Lipopolysaccharide is linked to the complex of Bint_1070 [lptB] + Bint_1470 [lptG] + Bint_1841 [lptF] (relation type not given).
- Maltose/Maltodextrin is linked to Bint_1632 [msmX] (relation type not given).
- Galactose oligosaccharide/Cyclomaltodextrin/Maltodextrin is linked to Bint_1632 [msmX] (relation type not given).
- Melibiose/Raffinose/Isomaltotriose is linked to Bint_1632 [msmX] (relation type not given).
- Lactose/L-Arabinose is linked to the complex of Bint_1700 [lacG]/Bint_1410 [lacG] + Bint_1699 [lacF]/Bint_1409 [lacF] + Bint_1407 [lacE]/Bint_1408 [lacE]/Bint_1698 [lacE] (relation type not given).
- Mannitol/D-Sorbitol is linked to Bint_1632 [msmX] (relation type not given).
- D-Methionine is linked to the complex of abcC + Bint_0033 [metI] + blpG group (blpG, bmpB, blpF, blpE) (relation type not given).
- Sucrose/Maltose/alpha,alpha-Trehalose is linked to Bint_1632 [msmX] (relation type not given).
- Oligopeptide is linked to the complex of appF + Bint_0758 [oppD] + Bint_0757 [oppC] + Bint_0756 [oppB] + oppA group (oppA, Bint_0052 [oppA], Bint_2146 [oppA], Bint_1388 [oppA], Bint_1715 [oppA], Bint_2579 [oppA], Bint_2580 [oppA], Bint_2581 [oppA], Bint_0426 [oppA], Bint_0736 [oppA], Bint_2039 [oppA], Bint_2040 [oppA], Bint_2455 [oppA], Bint_2456 [oppA], Bint_0761 [oppA], Bint_1799 [oppA], Bint_2129 [oppA]) (relation type not given).
- Cellobiose is linked to Bint_1632 [msmX] (relation type not given).
- alpha-1,5-L-Arabinobiose/alpha-1,5-L-Arabinotriose/alpha-1,5-L-Arabinotetraose is linked to Bint_1632 [msmX] (relation type not given).
- Chitobiose is linked to Bint_1632 [msmX] (relation type not given).
- Phospholipid is linked to the complex of Bint_1691 [mlaF] + ttg2B + Bint_1690 [mlaD] (relation type not given).
- D-Glucose/D-Mannose is linked to Bint_1632 [msmX] (relation type not given).
- Adenosine/Inosine/Uridine is linked to the complex of Bint_0296 [bmpA] group (Bint_0296 [bmpA], Bint_0297 [bmpA], Bint_0298 [bmpA], Bint_0299 [bmpA]) + Bint_0292 [nupC] + Bint_0295 [nupA] + Bint_0293 [nupB] (relation type not given).
- Zinc cation is linked to the complex of znuC/Bint_1961 [znuC] + Bint_0970 [znuB]/Bint_1960 [znuB] + Bint_0968 [znuA]/Bint_1962 [znuA] (relation type not given).
- Methyl beta-D-galactoside is linked to the complex of mglA + mglC + mglB/Bint_0777 [mglB]/Bint_0778 [mglB] (relation type not given).
- D-Xylose is linked to the complex of Bint_1054 [xylG] + Bint_1055 [xylH] + Bint_1053 [xylF] (relation type not given).
- AI-2/D-Ribose/D-Xylose is linked to the complex of Bint_1821 [rbsA] + Bint_1822 [rbsC] + Bint_1823 [rbsB] (relation type not given).

Genes
- Bint_1311: NMT1/THI5 like domain protein [K15553]
- modA (Bint_1379): ModA, ABC-type molybdate transport system, periplasmic component [K02020]
- Bint_0218: molybdenum ABC transporter, molybdate-binding protein [K02020]
- modC (Bint_1378): ModC, ABC-type molybdate transport system, permease component [K02018]
- Bint_1377: Predicted transport protein [K02017; EC 7.3.2.5]
- Bint_0796: periplasmic-iron-binding protein BitB [K02012]
- Bint_0798: periplasmic-iron-binding protein BitB [K02012]
- bitC (Bint_0985): periplasmic-iron-binding protein BitC [K02012]
- Bint_0986: periplasmic-iron-binding protein BitB [K02012]
- bitB (Bint_0987): periplasmic-iron-binding protein BitB [K02012]
- Bint_0797: periplasmic-iron-binding protein BitB [K02012]
- Bint_0795: binding-protein-dependent transport system, inner membrane component [K02011]
- bitE (Bint_0983): putative permease BitE [K02011]
- bitD (Bint_0984): putative ABC transporter BitD [K02010; EC 7.2.2.7]
- potD (Bint_2296): spermidine/putrescine transport ATP-binding protein PotA [K11069]
- potC (Bint_2297): spermidine/putrescine transport ATP-binding protein PotA [K11070]
- potB (Bint_2298): spermidine/putrescine transport ATP-binding protein PotA [K11071]
- potA (Bint_2299): spermidine/putrescine transport ATP-binding protein PotA [K11072; EC 7.6.2.11]
- Bint_1632: ABC transporter related protein [K10112; EC 7.5.2.-]
- Bint_1407: putative extracellular solute-binding protein [K10188]
- Bint_1408: putative extracellular solute-binding protein [K10188]
- Bint_1698: extracellular solute-binding protein family 1 [K10188]
- Bint_1699: hypothetical protein [K10189]
- Bint_1409: L-arabinose ABC transporter, permease protein AraP [K10189]
- Bint_1700: hypothetical protein [K10190]
- Bint_1410: hypothetical protein [K10190]
- Bint_1690: Ttg2C, ABC-type transport system [K02067]
- ttg2B (Bint_1155): Ttg2B, ABC-type transport system, permease component [K02066]
- Bint_1691: ABC-type transport system, ATP-binding component [K02065]
- Bint_0296: basic membrane lipoprotein [K07335]
- Bint_0297: basic membrane lipoprotein [K07335]
- Bint_0298: basic membrane lipoprotein [K07335]
- Bint_0299: basic membrane lipoprotein [K07335]
- Bint_0293: inner-membrane-translocator [K23535]
- Bint_0292: inner membrane translocator [K23536]
- Bint_0295: ABC transporter related protein [K23537]
- Bint_1823: periplasmic binding protein/LacI transcriptional regulator [K10439]
- Bint_1822: inner-membrane translocator [K10440]
- Bint_1821: ABC transporter related protein [K10441; EC 7.5.2.7]
- Bint_0777: galactose/glucose-binding protein [K10540]
- Bint_0778: galactose/glucose-binding protein [K10540]
- mglB (Bint_0779): galactose/glucose-binding protein [K10540]
- mglC (Bint_0775): beta-methylgalactoside transporter inner membrane component [K10541]
- mglA (Bint_0776): galactose/methyl galaxtoside transporter ATP-binding protein [K10542; EC 7.5.2.11]
- Bint_1053: D-xylose ABC transporter, periplasmic substrate-binding protein [K10543]
- Bint_1055: hypothetical protein [K10544]
- Bint_1054: ABC transporter related protein [K10545; EC 7.5.2.10]
- ptsS (Bint_1582): phosphate ABC transporter, phosphate-binding protein [K02040]
- Bint_1583: putative phosphate ABC transporter, permease [K02037, K02038]
- pstB (Bint_1584): Phosphate ABC transporter, ATP-binding protein [K02036; EC 7.3.2.1]
- Bint_0280: extracellular solute-binding protein, family 3 [K23059]
- Bint_2802: amino acid-binding protein [K23059]
- Bint_2803: amino acid-binding protein [K23059]
- Bint_0792: extracellular solute-binding protein, family 3 [K23059]
- Bint_2697: extracellular solute-binding protein, family 3 [K23059]
- Bint_0281: amino acid transport system permease protein [K17077]
- Bint_0282: amino acid ABC transporter, ATP-binding protein [K23060; EC 7.4.2.1]
- blpG (Bint_0035): BlpG, outer membrane lipoprotein [K02073]
- bmpB (Bint_0038): BmpB, outer membrane lipoprotein [K02073]
- blpF (Bint_0036): BlpF, outer membrane lipoprotein [K02073]
- blpE (Bint_0037): BlpE, outer membrane lipoprotein [K02073]
- Bint_0033: binding-protein-dependent transport system, inner membrane component [K02072]
- abcC (Bint_0032): ABC transport related protein [K02071]
- Bint_0052: extracellular solute-binding protein, family 5 [K15580]
- Bint_2146: extracellular solute-binding protein family 5 [K15580]
- Bint_1388: ABC-type oligopeptide transport system, periplasmic component [K15580]
- Bint_1715: extracellular solute-binding protein, family 5 [K15580]
- Bint_2579: extracellular solute-binding protein, family 5 [K15580]
- Bint_2580: extracellular solute-binding protein, family 5 [K15580]
- Bint_2581: extracellular solute-binding protein, family 5 [K15580]
- Bint_0426: extracellular solute-binding protein, family 5 [K15580]
- Bint_0736: OppA, ABC-type oligopeptide transport system, periplasmic component [K15580]
- oppA (Bint_2641): oligopeptide ABC transporter periplasmic subunit [K15580]
- Bint_2039: extracellular solute-binding protein, family 5 [K15580]
- Bint_2040: extracellular solute-binding protein, family 5 [K15580]
- Bint_2455: ABC-type oligopeptide transport system, periplasmic component [K15580]
- Bint_2456: ABC-type oligopeptide transport system, periplasmic component [K15580]
- Bint_0761: OppA, ABC-type oligopeptide transport system, periplasmic component [K15580]
- Bint_1799: extracellular solute-binding protein, family 5 [K15580]
- Bint_2129: extracellular solute-binding protein, family 5 [K15580]
- Bint_0756: binding-protein-dependent transport system, membrane component [K15581]
- Bint_0757: binding-protein-dependent transport system, membrane component [K15582]
- Bint_0758: oligopeptide/dipeptide ABC transporter, ATPase subunit [K15583]
- appF (Bint_0759): oligopeptide/dipeptide ABC transporter, ATPase subunit [K10823]
- Bint_0968: periplasmic solute binding protein [K09815]
- Bint_1962: Metal binding protein [K09815]
- Bint_0970: ABC-3 protein [K09816]
- Bint_1960: ABC-type Mn/Zn transport system [K09816]
- znuC (Bint_0969): ZnuC, ABC-type Mn/Zn transport system, ATPase component [K09817; EC 7.2.2.20]
- Bint_1961: ABC-type Mn/Zn transport system [K09817; EC 7.2.2.20]
- lolC (Bint_1730): lipoprotein releasing system, transmembrane protein, LolC/E family [K09808]
- Bint_1729: lipoprotein releasing system, ATP-binding protein [K09810; EC 7.6.2.-]
- Bint_1841: permease YjgP/YjgQ [K07091]
- Bint_1470: Permease [K11720]
- Bint_1070: ABC-type transport system, ATPase component [K06861; EC 7.5.2.5]
- Bint_1728: ABC transporter, transmembrane region [K11085; EC 7.5.2.6]
